Organism: Sneathiella chungangensis. Proteins placed by automatic annotation (unreviewed entries).

Sub-pathway: L-lysine from L-alpha-aminoadipate (fungal route)
Step 3 of 3: saccharopine dehydrogenase (NAD(+), L-lysine-forming) (EC 1.5.1.7). Genes: GQF03_11000 (A0A845MGA8)
  L-saccharopine + NAD(+) + H2O = L-lysine + 2-oxoglutarate + NADH + H(+) [RHEA:12440]

Pathway: L-lysine biosynthesis via AAA pathway (amino-acid biosynthesis) in Sneathiella chungangensis.
